Bacteriochlorophyll biosynthesis (light-independent) in Imhoffiella purpurea

Class: Porphyrin-containing compound metabolism. Proteins placed by automatic annotation (unreviewed entries).

Member: ferredoxin:protochlorophyllide reductase (ATP-dependent) (EC 1.3.7.7). Genes: bchB (D779_1280, W9V7I4), bchN (D779_1279, W9VHL1), bchL (D779_1282, W9VYQ9)
  chlorophyllide a + oxidized 2[4Fe-4S]-[ferredoxin] + 2 ADP + 2 phosphate = protochlorophyllide a + reduced 2[4Fe-4S]-[ferredoxin] + 2 ATP + 2 H2O [RHEA:28202]
